Glycine, serine, alanine, and threonine metabolism in Granulicatella adiacens ATCC 49175
Subsystem of AGORA2 Granulicatella adiacens ATCC 49175, a genome-scale metabolic model of Granulicatella adiacens ATCC 49175, version 2.01. It holds 11 reactions and 9 genes.
Reactions are grouped by the subsystem they have in other AGORA2 strains.

reaction | equation | compartment | EC | gene rule | PMID
ASPKi: aspartate kinase, irreversible | L-aspartate + ATP -> 4-Phospho-L-aspartate + ADP | cytoplasm | - | 638301.3.417.peg | -
ASAD: aspartate-semialdehyde dehydrogenase | L-Aspartate 4-semialdehyde + Nicotinamide adenine dinucleotide phosphate + hydrogenphosphate <-> 4-Phospho-L-aspartate + proton + Nicotinamide adenine dinucleotide phosphate - reduced | cytoplasm | 1.2.1.11 | 638301.3.1377_2.peg | -
CHOLSH: Choline sulfate sulfohydrolase | Choline sulfate + Water -> Choline + proton + sulfate | cytoplasm | 3.1.6.6 | g.2710.peg.684 | -
CHOLD: choline dehydrogenase | Choline + Nicotinamide adenine dinucleotide -> betaine aldehyde + proton + Nicotinamide adenine dinucleotide - reduced | cytoplasm | 1.1.1.-, 1.1.1.1 | g.2710.peg.1292 | -
GCCb: glycine cleavage complex | S-Aminomethyldihydrolipoylprotein + 5,6,7,8-Tetrahydrofolate -> Dihydrolipolprotein + 5,10-Methylenetetrahydrofolate + Ammonium | cytoplasm | 2.1.2.10 | g.2710.peg.100 and unknown gene | -
GCCc: glycine-cleavage complex | Dihydrolipolprotein + Nicotinamide adenine dinucleotide -> proton + Lipoylprotein + Nicotinamide adenine dinucleotide - reduced | cytoplasm | 1.8.1.4 | (g.2710.peg.100 and unknown gene) or (g.2710.peg.100 and unknown genes | -
GHMT2r: Glycine Hydroxymethyltransferase, Reversible | L-serine + 5,6,7,8-Tetrahydrofolate <-> Glycine + Water + 5,10-Methylenetetrahydrofolate | cytoplasm | 2.1.2.1 | 638301.3.14.peg | -
HSDx: homoserine dehydrogenase (NADH) | L-homoserine + Nicotinamide adenine dinucleotide <-> L-Aspartate 4-semialdehyde + proton + Nicotinamide adenine dinucleotide - reduced | cytoplasm | 1.1.1.3 | 638301.3.249.peg | -
HSDy: homoserine dehydrogenase (NADPH) | L-homoserine + Nicotinamide adenine dinucleotide phosphate <-> L-Aspartate 4-semialdehyde + proton + Nicotinamide adenine dinucleotide phosphate - reduced | cytoplasm | 1.1.1.3 | 638301.3.249.peg | -
HSK: homoserine kinase | ATP + L-homoserine -> ADP + proton + O-phosphonato-L-homoserine(2-) | cytoplasm | 2.7.1.39 | 638301.3.248_6.peg | -
THRS: Threonine Synthase | Water + O-phosphonato-L-homoserine(2-) -> hydrogenphosphate + L-threonine | cytoplasm | 4.2.3.1 | 638301.3.1287.peg | -

Genes: 638301.3.1377_2.peg, 638301.3.417.peg, g.2710.peg.1292, g.2710.peg.684, g.2710.peg.100, 638301.3.14.peg, 638301.3.249.peg, 638301.3.248_6.peg, 638301.3.1287.peg